L-tryptophan degradation via kynurenine pathway in Halomonas heilongjiangensis

Class: Amino-acid degradation. Proteins placed by automatic annotation (unreviewed entries).

Sub-pathway: L-kynurenine from L-tryptophan
Step 1 of 2: tryptophan 2,3-dioxygenase (EC 1.13.11.11). Genes: kynA (C1H66_06860, A0A2N7TQ76)
  L-tryptophan + O2 = N-formyl-L-kynurenine [RHEA:24536]
